Oxidative phosphorylation - Carassius gibelio (silver crucian carp)
KEGG pathway cgib00190
Organism: Carassius gibelio (silver crucian carp) (Eukaryotes > Animals > Fishes > Cypriniformes)
Projected from a reference pathway through KEGG orthologs, so not all of it need apply to this organism.
Class: Metabolism > Energy metabolism

Reactions
* Succinate + Quinone => Fumarate + Hydroquinone. Quinone + Succinate <=> Hydroquinone + Fumarate (R02164, EC 1.3.5.1). Catalysed by succinate dehydrogenase (ubiquinone) flavoprotein subunit: sdha (127935740), 127979627; succinate dehydrogenase (ubiquinone) iron-sulfur subunit: 127944258, sdhb (127987558), 128011999; succinate dehydrogenase (ubiquinone) cytochrome b560 subunit: 127935063, sdhc (127951659); succinate dehydrogenase (ubiquinone) membrane anchor subunit: sdhdb (127972917), 128029455, sdhda (128031586).
* Ubiquinone + NADH + H+ => Ubiquinol + NAD+. Ubiquinone + NADH + H+ + 4 H+ <=> Ubiquinol + NAD+ + 4 H+ (R11945, EC 7.1.1.2). Catalysed by NADH-ubiquinone oxidoreductase chain 1: ND1 (9222077); NADH-ubiquinone oxidoreductase chain 2: ND2 (9222065); NADH-ubiquinone oxidoreductase chain 3: ND3 (9222071); NADH-ubiquinone oxidoreductase chain 4: ND4 (9222073); NADH-ubiquinone oxidoreductase chain 4L: ND4L (9222072); NADH-ubiquinone oxidoreductase chain 5: ND5 (9222074); NADH-ubiquinone oxidoreductase chain 6: ND6 (9222075); NADH dehydrogenase (ubiquinone) Fe-S protein 1: ndufs1 (127959685), 128015391; NADH dehydrogenase (ubiquinone) Fe-S protein 2: ndufs2 (127962716), 128017261; NADH dehydrogenase (ubiquinone) Fe-S protein 3: ndufs3 (127961224), 128016308; NADH dehydrogenase (ubiquinone) Fe-S protein 7: ndufs7 (127968311), 128022555; NADH dehydrogenase (ubiquinone) Fe-S protein 8: ndufs8a (127949713), 127971192, 128017064; NADH dehydrogenase (ubiquinone) flavoprotein 1: ndufv1 (127935776), 127979024; NADH dehydrogenase (ubiquinone) flavoprotein 2: 127937880, ndufv2 (127951609).
* Ubiquinone + Succinate <=> Ubiquinol + Fumarate (R13223, EC 1.3.5.1). Catalysed by succinate dehydrogenase (ubiquinone) flavoprotein subunit: sdha, 127979627; succinate dehydrogenase (ubiquinone) iron-sulfur subunit: 127944258, sdhb, 128011999.

Other genes on the map
* 127934262: ubiquinol-cytochrome c reductase iron-sulfur subunit [K00411; EC 7.1.1.8]
* cox4i1 (127934740): cytochrome c oxidase subunit 4 [K02263]
* 127934863: NADH dehydrogenase (ubiquinone) Fe-S protein 6 [K03939]
* 127935236: ubiquinol-cytochrome c reductase subunit 7 [K00417]
* ndufs5 (127935299): NADH dehydrogenase (ubiquinone) Fe-S protein 5 [K03938]
* 127935883: V-type H+-transporting ATPase subunit C [K02148]
* 127938045: V-type H+-transporting ATPase subunit D [K02149]
* ndufa13 (127938868): NADH dehydrogenase (ubiquinone) 1 alpha subcomplex subunit 13 [K11353]
* 127939188: V-type H+-transporting ATPase S1 subunit [K03662]
* 127941386: NADH dehydrogenase (ubiquinone) 1 beta subcomplex subunit 6 [K03962]
* 127941782: ubiquinol-cytochrome c reductase subunit 9 [K00419]
* atp5f1a (127941837): F-type H+-transporting ATPase subunit alpha [K02132]
* 127941914: cytochrome c oxidase subunit 7b [K02271]
* 127941961: cytochrome c oxidase subunit 8 [K02273]
* 127942350: NADH dehydrogenase (ubiquinone) 1 alpha subcomplex subunit 2 [K03946]
* 127942410: F-type H+-transporting ATPase subunit delta [K02134]
* 127943038: V-type H+-transporting ATPase subunit e [K02153]
* 127944540: cytochrome c oxidase subunit 4 [K02263]
* 127944594: ubiquinol-cytochrome c reductase core subunit 2 [K00415]
* 127945857: V-type H+-transporting ATPase 16kDa proteolipid subunit [K02155]
* 127945872: cytochrome c oxidase subunit 6b [K02267]
* atp6v0a1b (127946127): V-type proton ATPase 116 kDa subunit a isoform X1 [K02154]
* 127946354: cytochrome c oxidase subunit 4 [K02263]
* 127946448: V-type H+-transporting ATPase subunit A [K02145; EC 7.1.2.2]
* 127946457: F-type H+-transporting ATPase subunit c [K02128]
* si:ch73-173p19.2 (127946560): V-type proton ATPase 116 kDa subunit a 1 [K02154]
* 127946597: NADH dehydrogenase (ubiquinone) 1 beta subcomplex subunit 4 [K03960]
* 127946637: cytochrome c oxidase subunit 5a [K02264]
* 127946648: NADH dehydrogenase (ubiquinone) 1 alpha subcomplex subunit 9 [K03953]
* 127946810: V-type H+-transporting ATPase subunit E [K02150]
* coxfa4a (127947035): NADH dehydrogenase (ubiquinone) 1 alpha subcomplex subunit 4 [K03948]
* 127947369: cytochrome c oxidase subunit 8 [K02273]
* 127947717: V-type H+-transporting ATPase 16kDa proteolipid subunit [K02155]
* 127948193: V-type proton ATPase 116 kDa subunit a 1-like isoform X1 [K02154]
* ndufb6 (127948477): NADH dehydrogenase (ubiquinone) 1 beta subcomplex subunit 6 [K03962]
* 127948515: NADH dehydrogenase (ubiquinone) 1 alpha/beta subcomplex 1, acyl-carrier protein [K03955]
* 127949273: F-type H+-transporting ATPase subunit 6 [K02131]
* 127949341: cytochrome c oxidase subunit 6a [K02266]
* 127949559: NADH dehydrogenase (ubiquinone) 1 beta subcomplex subunit 7 [K03963]
* tcirg1a (127949708): V-type proton ATPase 116 kDa subunit a 3 isoform X1 [K02154]
* 127950813: V-type H+-transporting ATPase subunit H [K02144]
* 127950967: NADH dehydrogenase (ubiquinone) 1 alpha/beta subcomplex 1, acyl-carrier protein [K03955]
* ppa2 (127950988): inorganic pyrophosphatase [K01507; EC 3.6.1.1]
* 127951107: V-type H+-transporting ATPase 21kDa proteolipid subunit [K03661]
* 127951966: F-type H+-transporting ATPase subunit f [K02130]
* ndufa6 (127952221): NADH dehydrogenase (ubiquinone) 1 alpha subcomplex subunit 6 [K03950]
* atp5mc1 (127952698): F-type H+-transporting ATPase subunit c [K02128]
* 127952908: NADH dehydrogenase (ubiquinone) 1 alpha/beta subcomplex 1, acyl-carrier protein [K03955]
* 127953142: ubiquinol-cytochrome c reductase core subunit 2 [K00415]
* 127953222: V-type proton ATPase 116 kDa subunit a 1-like isoform X1 [K02154]
* 127953269: F-type H+-transporting ATPase subunit d [K02138]
* atp5pd (127953357): F-type H+-transporting ATPase subunit d [K02138]
* 127953605: V-type H+-transporting ATPase 16kDa proteolipid subunit [K02155]
* 127953689: cytochrome c oxidase subunit 6a [K02266]
* atp5mf (127953756): F-type H+-transporting ATPase subunit f [K02130]
* ndufb10 (127953914): NADH dehydrogenase (ubiquinone) 1 beta subcomplex subunit 10 [K03966]
* 127956347: NADH dehydrogenase (ubiquinone) 1 beta subcomplex subunit 2 [K03958]
* atp5f1c (127956473): F-type H+-transporting ATPase subunit gamma [K02136]
* 127956662: V-type H+-transporting ATPase subunit F [K02151]
* atp6v1e1b (127956785): V-type H+-transporting ATPase subunit E [K02150]
* 127956831: NADH dehydrogenase (ubiquinone) 1 alpha subcomplex subunit 5 [K03949]
* atp5mg (127956999): F-type H+-transporting ATPase subunit g [K02140]
* 127957133: cytochrome c oxidase subunit 7c [K02272]
* atp6v0a2b (127957474): V-type proton ATPase 116 kDa subunit a [K02154]
* atp6v1aa (127957486): V-type H+-transporting ATPase subunit A [K02145; EC 7.1.2.2]
* 127958408: NADH dehydrogenase (ubiquinone) Fe-S protein 4 [K03937]
* atp6v1g1 (127958593): V-type H+-transporting ATPase subunit G [K02152]
* 127958982: cytochrome c [K08738]
* 127959403: F-type H+-transporting ATPase subunit c [K02128]
* uqcrh (127959781): ubiquinol-cytochrome c reductase subunit 6 [K00416]
* ndufb5 (127959830): NADH dehydrogenase (ubiquinone) 1 beta subcomplex subunit 5 [K03961]
* 127959916: cytochrome c oxidase subunit 6c [K02268]
* 127960096: F-type H+-transporting ATPase subunit epsilon [K02135]
* 127960254: ubiquinol-cytochrome c reductase cytochrome c1 subunit [K00413]
* uqcrfs1 (127961696): ubiquinol-cytochrome c reductase iron-sulfur subunit [K00411; EC 7.1.1.8]
* 127962492: V-type H+-transporting ATPase subunit d [K02146]
* atp5pb (127963073): F-type H+-transporting ATPase subunit b [K02127]
* 127963416: cytochrome c oxidase subunit 6a [K02266]
* ndufb11 (127963585): NADH dehydrogenase (ubiquinone) 1 beta subcomplex subunit 11 [K11351]
* 127963679: cytochrome c oxidase subunit 5b [K02265]
* 127963805: NADH dehydrogenase (ubiquinone) 1 alpha subcomplex subunit 7 [K03951]
* 127964752: NADH dehydrogenase (ubiquinone) 1 beta subcomplex subunit 3 [K03959]
* atp5po (127964852): F-type H+-transporting ATPase subunit O [K02137]
* ndufv3 (127965026): NADH dehydrogenase (ubiquinone) flavoprotein 3 [K03944]
* atp5mc3a (127965331): F-type H+-transporting ATPase subunit c [K02128]
* 127965341: cytochrome c oxidase assembly protein subunit 17 [K02260]
* ndufa10 (127965576): NADH dehydrogenase (ubiquinone) 1 alpha subcomplex subunit 10 [K03954]
* atp6v0a2a (127965876): V-type proton ATPase 116 kDa subunit a 2 isoform X1 [K02154]
* 127965920: cytochrome c oxidase subunit 5b [K02265]
* 127966342: V-type proton ATPase subunit B, brain isoform-like [K02147]
* ndufa8 (127966635): NADH dehydrogenase (ubiquinone) 1 alpha subcomplex subunit 8 [K03952]
* 127967755: NADH dehydrogenase (ubiquinone) 1 alpha subcomplex subunit 11 [K03956]
* 127968251: F-type H+-transporting ATPase subunit beta [K02133; EC 7.1.2.2]
* ndufb8 (127968791): NADH dehydrogenase (ubiquinone) 1 beta subcomplex subunit 8 [K03964]
* ppa1a (127968915): inorganic pyrophosphatase [K01507; EC 3.6.1.1]
* 127969056: cytochrome c oxidase subunit 7a [K02270]
* lhpp (127969088): phospholysine phosphohistidine inorganic pyrophosphate phosphatase [K11725; EC 3.6.1.1, 3.1.3.-]
* cox10 (127969200): heme o synthase [K02257; EC 2.5.1.141]
* cox11 (127969373): cytochrome c oxidase assembly protein subunit 11 [K02258]
* 127969386: NADH dehydrogenase (ubiquinone) 1 alpha subcomplex subunit 4 [K03948]
* 127969502: ubiquinol-cytochrome c reductase core subunit 2 [K00415]
* 127969715: inorganic pyrophosphatase [K01507; EC 3.6.1.1]
* 127970279: cytochrome c oxidase subunit 5b [K02265]
* 127970430: NADH dehydrogenase (ubiquinone) 1 alpha subcomplex subunit 5 [K03949]
* cox15 (127970654): heme a synthase [K02259; EC 1.17.99.9]
* 127970737: cytochrome c oxidase subunit 7a [K02270]
* 127971140: V-type H+-transporting ATPase subunit e [K02153]
* 127971692: ubiquinol-cytochrome c reductase subunit 8 [K00418]
* 127971771: NADH dehydrogenase (ubiquinone) 1 subunit C1 [K03967]
* 127971979: NADH dehydrogenase (ubiquinone) 1 alpha subcomplex subunit 1 [K03945]
* 127972086: NADH dehydrogenase (ubiquinone) 1 subunit C2 [K03968]
* ndufa12 (127972373): NADH dehydrogenase (ubiquinone) 1 alpha subcomplex subunit 12 [K11352]
* 127972841: F-type H+-transporting ATPase subunit gamma [K02136]
* ndufb2 (127973238): NADH dehydrogenase (ubiquinone) 1 beta subcomplex subunit 2 [K03958]
* 127974257: V-type H+-transporting ATPase subunit F [K02151]
* 127974623: cytochrome c oxidase subunit 6b [K02267]
* ndufb9 (127974695): NADH dehydrogenase (ubiquinone) 1 beta subcomplex subunit 9 [K03965]
* 127975346: V-type H+-transporting ATPase subunit C [K02148]
* 127975453: NADH dehydrogenase (ubiquinone) 1 alpha subcomplex subunit 3 [K03947]
* atp6v1c2 (127975985): V-type H+-transporting ATPase subunit C [K02148]
* 127976212: V-type proton ATPase subunit B, brain isoform-like [K02147]
* 127976467: cytochrome c oxidase subunit 7a [K02270]
* 127977759: ubiquinol-cytochrome c reductase iron-sulfur subunit [K00411; EC 7.1.1.8]
* 127977873: cytochrome c oxidase subunit 5a [K02264]
* 127978081: V-type H+-transporting ATPase subunit E [K02150]
* atp6v1c1b (127978556): V-type H+-transporting ATPase subunit C [K02148]
* 127978652: NADH dehydrogenase (ubiquinone) Fe-S protein 5 [K03938]
* uqcrb (127978756): ubiquinol-cytochrome c reductase subunit 7 [K00417]
* ndufs6 (127979342): NADH dehydrogenase (ubiquinone) Fe-S protein 6 [K03939]
* 127983475: cytochrome c oxidase subunit 7a [K02270]
* 127983478: cytochrome c oxidase subunit 7a [K02270]
* atp6v1d (127984216): V-type H+-transporting ATPase subunit D [K02149]
* si:dkey-85n7.8 (127984295): COX8 domain-containing protein [K02273]
* 127985263: NADH dehydrogenase (ubiquinone) 1 alpha/beta subcomplex 1, acyl-carrier protein [K03955]
* uqcr10 (127986114): ubiquinol-cytochrome c reductase subunit 9 [K00419]
* 127986382: cytochrome c oxidase subunit 7b [K02271]
* 127986444: NADH dehydrogenase (ubiquinone) 1 alpha subcomplex subunit 2 [K03946]
* 127986589: cytochrome c oxidase subunit 8 [K02273]
* 127986626: F-type H+-transporting ATPase subunit alpha [K02132]
* atp5mea (127986694): F-type H+-transporting ATPase subunit e [K02129]
* 127987892: cytochrome c oxidase subunit 7c [K02272]
* uqcr11 (127988073): ubiquinol-cytochrome c reductase subunit 10 [K00420]
* atp6v0e2 (127988446): V-type H+-transporting ATPase subunit e [K02153]
* 127988592: F-type H+-transporting ATPase subunit delta [K02134]
* atp5pf (127991337): F-type H+-transporting ATPase subunit 6 [K02131]
* 127994394: V-type H+-transporting ATPase subunit G [K02152]
* 128002723: NADH dehydrogenase (ubiquinone) Fe-S protein 4 [K03937]
* 128008000: F-type H+-transporting ATPase subunit g [K02140]
* 128011179: V-type proton ATPase 116 kDa subunit a 2-like isoform X1 [K02154]
* 128011280: V-type H+-transporting ATPase subunit A [K02145; EC 7.1.2.2]
* atp6ap1b (128012087): V-type H+-transporting ATPase S1 subunit [K03662]
* 128013365: V-type H+-transporting ATPase subunit A [K02145; EC 7.1.2.2]
* ndufb4 (128013517): NADH dehydrogenase (ubiquinone) 1 beta subcomplex subunit 4 [K03960]
* 128013556: V-type H+-transporting ATPase 16kDa proteolipid subunit [K02155]
* 128013568: cytochrome c oxidase subunit 6b [K02267]
* 128013636: cytochrome c oxidase subunit 4 [K02263]
* ndufa9a (128013707): NADH dehydrogenase (ubiquinone) 1 alpha subcomplex subunit 9 [K03953]
* 128013941: V-type H+-transporting ATPase subunit E [K02150]
* 128014320: cytochrome c oxidase subunit 5a [K02264]
* 128014547: cytochrome c oxidase subunit 8 [K02273]
* 128015247: ubiquinol-cytochrome c reductase subunit 6 [K00416]
* 128015593: NADH dehydrogenase (ubiquinone) 1 beta subcomplex subunit 5 [K03961]
* 128015941: F-type H+-transporting ATPase subunit epsilon [K02135]
* 128015948: ubiquinol-cytochrome c reductase cytochrome c1 subunit [K00413]
* 128015971: cytochrome c oxidase subunit 6c [K02268]
* 128016078: NADH dehydrogenase (ubiquinone) 1 alpha subcomplex subunit 4 [K03948]
* 128016195: F-type H+-transporting ATPase subunit c [K02128]
* 128016199: cytochrome c [K08738]
* uqcrc1 (128016221): ubiquinol-cytochrome c reductase core subunit 1 [K00414]
* 128016684: ubiquinol-cytochrome c reductase iron-sulfur subunit [K00411; EC 7.1.1.8]
* 128016873: V-type H+-transporting ATPase subunit d [K02146]
* 128017821: NADH dehydrogenase (ubiquinone) 1 beta subcomplex subunit 7 [K03963]
* ndufa7 (128018213): NADH dehydrogenase (ubiquinone) 1 alpha subcomplex subunit 7 [K03951]
* 128018452: cytochrome c oxidase subunit 6a [K02266]
* 128018638: F-type H+-transporting ATPase subunit b [K02127]
* 128018868: NADH dehydrogenase (ubiquinone) 1 beta subcomplex subunit 11 [K11351]
* ndufb3 (128019547): NADH dehydrogenase (ubiquinone) 1 beta subcomplex subunit 3 [K03959]
* 128019594: F-type H+-transporting ATPase subunit c [K02128]
* 128019705: cytochrome c oxidase assembly protein subunit 17 [K02260]
* 128019943: F-type H+-transporting ATPase subunit O [K02137]
* ndufa4l2a (128020302): NADH dehydrogenase (ubiquinone) 1 alpha subcomplex subunit 4 [K03948]
* 128020355: NADH dehydrogenase (ubiquinone) flavoprotein 3 [K03944]
* 128020721: cytochrome c oxidase subunit 5b [K02265]
* 128021320: V-type proton ATPase subunit B, brain isoform [K02147]
* 128021379: V-type proton ATPase 116 kDa subunit a 2-like isoform X1 [K02154]
* 128021417: NADH dehydrogenase (ubiquinone) 1 alpha subcomplex subunit 8 [K03952]
* atp5f1b (128022519): F-type H+-transporting ATPase subunit beta [K02133; EC 7.1.2.2]
* 128022783: NADH dehydrogenase (ubiquinone) 1 alpha subcomplex subunit 11 [K03956]
* 128024951: NADH dehydrogenase (ubiquinone) 1 alpha subcomplex subunit 4 [K03948]
* 128024966: ubiquinol-cytochrome c reductase core subunit 2 [K00415]
* cox7a2l (128025270): cytochrome c oxidase subunit 7a [K02270]
* 128025463: heme o synthase [K02257; EC 2.5.1.141]
* 128025847: cytochrome c oxidase subunit 5b [K02265]
* 128026136: inorganic pyrophosphatase [K01507; EC 3.6.1.1]
* 128026474: cytochrome c oxidase subunit 7a [K02270]
* tcirg1b (128026934): T cell immune regulator 1, ATPase H+ transporting V0 subunit a3b [K02154]
* 128027212: NADH dehydrogenase (ubiquinone) 1 alpha subcomplex subunit 1 [K03945]
* 128027466: ubiquinol-cytochrome c reductase subunit 8 [K00418]
* ndufc1 (128027542): NADH dehydrogenase (ubiquinone) 1 subunit C1 [K03967]
* 128027626: V-type H+-transporting ATPase subunit e [K02153]
* 128028904: inorganic pyrophosphatase [K01507; EC 3.6.1.1]
* cox7a1 (128029274): cytochrome c oxidase subunit 7a [K02270]
* 128029515: NADH dehydrogenase (ubiquinone) 1 subunit C2 [K03968]
* 128030018: V-type H+-transporting ATPase subunit H [K02144]
* 128030315: V-type H+-transporting ATPase subunit C [K02148]
* 128030797: V-type H+-transporting ATPase 21kDa proteolipid subunit [K03661]
* ndufa3 (128030920): NADH dehydrogenase (ubiquinone) 1 alpha subcomplex subunit 3 [K03947]
* 128031131: cytochrome c oxidase subunit 6b [K02267]
* 128031368: cytochrome c oxidase subunit 7a [K02270]
* 128031388: V-type H+-transporting ATPase subunit C [K02148]
* 128031659: V-type proton ATPase subunit B, brain isoform-like [K02147]
* COX1 (9222066): cytochrome c oxidase subunit I [K02256; EC 7.1.1.9]
* COX2 (9222067): cytochrome c oxidase subunit II [K02261]
* ATP8 (9222068): ATP synthase F0 subunit 8 [K02125]
* ATP6 (9222069): ATP synthase F0 subunit 6 [K02126]
* COX3 (9222070): cytochrome c oxidase subunit III [K02262]
* CYTB (9222076): cytochrome b [K00412]

Compounds on the reference map, across all species
H2O; ATP; NAD+; NADH; Oxygen; ADP; Orthophosphate; Diphosphate; Succinate; H+; Fumarate; Triphosphate

Modules complete in this genome
* NADH:ubiquinone oxidoreductase, mitochondria (M00142)
* NADH dehydrogenase (ubiquinone) Fe-S protein/flavoprotein complex, mitochondria (M00143)
* NADH dehydrogenase (ubiquinone) 1 alpha subcomplex (M00146)
* Succinate dehydrogenase (ubiquinone) (M00148)
* Cytochrome bc1 complex respiratory unit (M00151)
* Cytochrome bc1 complex (M00152)
* Cytochrome c oxidase (M00154)
* F-type ATPase, eukaryotes (M00158)
* V-type ATPase, eukaryotes (M00160)
